Organism: Arthrobacter glacialis. Proteins placed by automatic annotation (unreviewed entries).

Sub-pathway: chorismate from D-erythrose 4-phosphate and phosphoenolpyruvate
Step 1 of 7: 3-deoxy-7-phosphoheptulonate synthase (EC 2.5.1.54). Genes: CVS27_13355 (A0A2S3ZUC1), CVS27_01060 (A0A2S4A1B9)
  D-erythrose 4-phosphate + phosphoenolpyruvate + H2O = 7-phospho-2-dehydro-3-deoxy-D-arabino-heptonate + phosphate [RHEA:14717]
Step 2 of 7: 3-dehydroquinate synthase (EC 4.2.3.4). Genes: aroB (CVS27_10120, A0A2S3ZWW8)
  7-phospho-2-dehydro-3-deoxy-D-arabino-heptonate = 3-dehydroquinate + phosphate [RHEA:21968]
Step 3 of 7: 3-dehydroquinate dehydratase (EC 4.2.1.10). Genes: aroQ (CVS27_00640, A0A2S4A0Z7)
  3-dehydroquinate = 3-dehydroshikimate + H2O [RHEA:21096]
Step 5 of 7: shikimate kinase (EC 2.7.1.71). Genes: aroK (CVS27_10115, A0A2S3ZX88)
  shikimate + ATP = 3-phosphoshikimate + ADP + H(+) [RHEA:13121]
Step 6 of 7: 3-phosphoshikimate 1-carboxyvinyltransferase (EC 2.5.1.19). Genes: aroA (CVS27_04905, A0A2S4A069)
  3-phosphoshikimate + phosphoenolpyruvate = 5-O-(1-carboxyvinyl)-3-phosphoshikimate + phosphate [RHEA:21256]
Step 7 of 7: chorismate synthase (EC 4.2.3.5). Genes: aroC (CVS27_10110, A0A2S3ZWU5)
  5-O-(1-carboxyvinyl)-3-phosphoshikimate = chorismate + phosphate [RHEA:21020]

Pathway: chorismate biosynthesis (metabolic intermediate biosynthesis) in Arthrobacter glacialis.
